modelc (27410/27410-group-assigment-12): Putative Transporters
Organism: Vibrio natriegens NBRC 15636 = ATCC 14048 = DSM 759
4 reactions and 2 genes.
The model file names no subsystems; reactions are grouped by the subsystem or pathway that their identifiers have in BiGG, VMH, KEGG or MetaCyc, so a group may be only a fragment of its pathway.

1. Cyanate transport via proton symport
   Cyanate [extracellular space] + H+ [extracellular space] → Cyanate [cytosol] + H+ [cytosol]
   Genes: WP_161624427.1

2. 3-hydroxycinnamic acid transport via proton symport, reversible
   3-hydroxycinnamic acid [extracellular space] + H+ [extracellular space] ⇌ 3-hydroxycinnamic acid [cytosol] + H+ [cytosol]

3. 3-(3-hydroxyphenyl)propionate transport via proton symport, reversible
   3-(3-hydroxy-phenyl)propionate [extracellular space] + H+ [extracellular space] ⇌ 3-(3-hydroxy-phenyl)propionate [cytosol] + H+ [cytosol]

4. 3-phenylpropionate transport via proton symport, reversible
   H+ [extracellular space] + Phenylpropanoate [extracellular space] ⇌ H+ [cytosol] + Phenylpropanoate [cytosol]
   Genes: WP_020336221.1